# Cell wall organisation > cellulose > cellulose synthase complex (CSC) > microtubule-dependent CSC insertion > regulatory protein (CSI)

Organism: Aegilops tauschii
Source: MapMan bin assignment (PLAZA 5.0)

Genes assigned to this bin (2):
- AET7Gv20468800
- AET4Gv20201600

Identifier: 21.1.1.4.2
Parent bin: Cell wall organisation > cellulose > cellulose synthase complex (CSC) > microtubule-dependent CSC insertion
